Organism: Acer truncatum
Source: MapMan bin assignment (PLAZA 5.0)

Genes assigned to this bin (3):
- Atru.chr13.1419
- Atru.chr6.1216
- Atru.chr5.3575

MapMan bin: Enzyme classification > EC_3 hydrolases > EC_3.5 hydrolase acting on carbon-nitrogen bond, other than peptide bond
Identifier: 50.3.5
Parent bin: Enzyme classification > EC_3 hydrolases
